L-valine degradation in Toxostoma redivivum

Class: Amino-acid degradation. Proteins placed by automatic annotation (unreviewed entries).

Member: 3-hydroxyisobutyryl-CoA hydrolase (EC 3.1.2.4). Genes: Hibch (TOXRED_R14238, A0A7K5J902)
  3-hydroxy-2-methylpropanoyl-CoA + H2O = 3-hydroxy-2-methylpropanoate + CoA + H(+) [RHEA:20888]
